Purine and Pyrimidine Biosynthesis in Actinomycetospora chiangmaiensis DSM 45062
Subsystem of EMBL GEMs Actinomycetospora chiangmaiensis DSM 45062, a genome-scale metabolic model of Actinomycetospora chiangmaiensis DSM 45062. It holds 21 reactions and 24 genes.
The model file names no subsystems; reactions are grouped by the subsystem or pathway that their identifiers have in BiGG, VMH, KEGG or MetaCyc, so a group may be only a fragment of its pathway.

1. Adenylosuccinate synthase (ADSS), EC 6.3.4.4
   L-Aspartate + GTP + IMP => N6-(1,2-Dicarboxyethyl)-AMP + GDP + 2 H+ + Phosphate  (cytosol)
   Genes: WP_018330556.1

2. Adenylsuccinate lyase (ADSL1r), EC 4.3.2.2
   N6-(1,2-Dicarboxyethyl)-AMP <=> AMP + Fumarate  (cytosol)
   Genes: WP_085942305.1

3. Adenylosuccinate lyase (ADSL2r), EC 4.3.2.2
   (S)-2-[5-Amino-1-(5-phospho-D-ribosyl)imidazole-4-carboxamido]succinate <=> 5-Amino-1-(5-Phospho-D-ribosyl)imidazole-4-carboxamide + Fumarate  (cytosol)
   Genes: WP_085942305.1

4. Phosphoribosylaminoimidazolecarboxamide formyltransferase (AICART), EC 2.1.2.3
   10-Formyltetrahydrofolate + 5-Amino-1-(5-Phospho-D-ribosyl)imidazole-4-carboxamide <=> 5-Formamido-1-(5-phospho-D-ribosyl)imidazole-4-carboxamide + 5,6,7,8-Tetrahydrofolate  (cytosol)
   Genes: WP_018331010.1

5. IMP cyclohydrolase (IMPC), EC 3.5.4.10
   H2O + IMP <=> 5-Formamido-1-(5-phospho-D-ribosyl)imidazole-4-carboxamide  (cytosol)
   Genes: WP_018331010.1

6. Phosphoribosylglycinamide formyltransferase (GARFT), EC 2.1.2.2
   10-Formyltetrahydrofolate + N1-(5-Phospho-D-ribosyl)glycinamide <=> N2-Formyl-N1-(5-phospho-D-ribosyl)glycinamide + H+ + 5,6,7,8-Tetrahydrofolate  (cytosol)
   Genes: WP_018331009.1

7. Phosphoribosylformylglycinamidine synthase (PRFGS), EC 6.3.5.3
   ATP + N2-Formyl-N1-(5-phospho-D-ribosyl)glycinamide + L-Glutamine + H2O => ADP + 2-(Formamido)-N1-(5-phospho-D-ribosyl)acetamidine + L-Glutamate + H+ + Phosphate  (cytosol)
   Genes: WP_018333753.1 or (WP_018330572.1 and WP_018330574.1)

8. Phosphoribosylaminoimidazole synthase (PRAIS), EC 6.3.3.1
   ATP + 2-(Formamido)-N1-(5-phospho-D-ribosyl)acetamidine => ADP + 5-amino-1-(5-phospho-D-ribosyl)imidazole + 2 H+ + Phosphate  (cytosol)
   Genes: WP_018330580.1

9. Aspartate carbamoyltransferase (ASPCT), EC 2.1.3.2
   L-Aspartate + Carbamoyl phosphate => N-Carbamoyl-L-aspartate + H+ + Phosphate  (cytosol)
   Genes: WP_026204736.1

10. Dihydroorotase (DHORTS), EC 3.5.2.3
   (S)-Dihydroorotate + H2O <=> N-Carbamoyl-L-aspartate + H+  (cytosol)
   Genes: WP_018333657.1

11. CTP synthase (glutamine) (CTPS2), EC 6.3.4.2
   ATP + L-Glutamine + H2O + UTP => ADP + CTP + L-Glutamate + 2 H+ + Phosphate  (cytosol)
   Genes: WP_018332204.1

12. Dihydoorotic acid dehydrogenase (quinone8) (DHORD2)
   (S)-Dihydroorotate + Ubiquinone-8 => Orotate + Ubiquinol-8  (cytosol)
   Genes: WP_018333639.1

13. Orotate phosphoribosyltransferase (ORPT), EC 2.4.2.10
   Orotidine 5'-phosphate + Diphosphate <=> Orotate + 5-Phospho-alpha-D-ribose 1-diphosphate  (cytosol)
   Genes: WP_018330548.1

14. Glutamine phosphoribosyldiphosphate amidotransferase (GLUPRT), EC 2.4.2.14
   L-Glutamine + H2O + 5-Phospho-alpha-D-ribose 1-diphosphate => L-Glutamate + Diphosphate + 5-Phospho-beta-D-ribosylamine  (cytosol)
   Genes: WP_018333709.1 or WP_026204202.1

15. Phosphoribosylglycinamide synthase (PRAGSr), EC 6.3.4.13
   ATP + Glycine + 5-Phospho-beta-D-ribosylamine <=> ADP + N1-(5-Phospho-D-ribosyl)glycinamide + H+ + Phosphate  (cytosol)
   Genes: WP_018330559.1

16. Dihydroorotic acid (menaquinone-8) (DHORD5)
   (S)-Dihydroorotate + Menaquinone 8 => Menaquinol 8 + Orotate  (cytosol)
   Genes: WP_018333639.1

17. IMP dehydrogenase (IMPD), EC 1.1.1.205
   H2O + IMP + NAD+ => H+ + NADH + Xanthosine 5'-phosphate  (cytosol)
   Genes: WP_018332967.1 or (WP_018330966.1 and WP_018330967.1 and WP_018335298.1)

18. GMP synthase (GMPS), EC 6.3.5.2
   ATP + Ammonium + Xanthosine 5'-phosphate => AMP + GMP + 2 H+ + Diphosphate  (cytosol)
   Genes: WP_018333204.1

19. GMP synthase (GMPS2), EC 6.3.5.2
   ATP + L-Glutamine + H2O + Xanthosine 5'-phosphate => AMP + L-Glutamate + GMP + 2 H+ + Diphosphate  (cytosol)
   Genes: WP_018330978.1 or WP_018333204.1

20. Orotidine-5'-phosphate decarboxylase (OMPDC), EC 4.1.1.23
   H+ + Orotidine 5'-phosphate => CO2 + UMP  (cytosol)
   Genes: WP_018333654.1

21. Phosphoribosylaminoimidazolesuccinocarboxamide synthase (PRASCSi), EC 6.3.2.6
   5-amino-1-(5-phospho-D-ribosyl)imidazole-4-carboxylate + L-Aspartate + ATP => (S)-2-[5-Amino-1-(5-phospho-D-ribosyl)imidazole-4-carboxamido]succinate + ADP + H+ + Phosphate  (cytosol)
   Genes: WP_018330567.1

Genes: WP_085942305.1, WP_018330556.1, WP_018331010.1, WP_026204736.1, WP_018332204.1, WP_018333639.1, WP_018333657.1, WP_018331009.1, WP_018333709.1, WP_026204202.1, WP_018333204.1, WP_018330978.1, WP_018332967.1, WP_018330966.1, WP_018330967.1, WP_018335298.1, WP_018333654.1, WP_018330548.1, WP_018330559.1, WP_018330580.1, WP_018330567.1, WP_018333753.1, WP_018330572.1, WP_018330574.1